# Protein homeostasis > autophagy > phagophore expansion

Organism: Arabidopsis thaliana
Source: MapMan bin assignment (PLAZA 5.0)

Protein homeostasis > autophagy > phagophore expansion > ATG8-binding cargo receptor activities (11):
AT1G14570, ATI2, AT1G73130, AT4G23040, AT2G16575, AT2G31130, AT1G17780, SAY1, ATI1, NBR1, AT4G00752

Protein homeostasis > autophagy > phagophore expansion > ATG8/12-activating E1 protein (ATG7) (1):
- APG7 (ThiF family protein)

Protein homeostasis > autophagy > phagophore expansion > ATG12-ATG5-ATG16 conjugation system (5):
APG5, AT5G50230, ATG10, ATG12A, APG12B

Protein homeostasis > autophagy > phagophore expansion > ATG8-phosphatidylethanolamine conjugation system (12):
APG8A APG8H AT2G44140 AT3G59950 ATG3 ATG8B ATG8C ATG8D ATG8E ATG8F ATG8G ATG8H

Protein homeostasis > autophagy > phagophore expansion > membrane shuttling (11):
- AtATG18a (Transducin/WD40 repeat-like superfamily protein)
- ATG18D (autophagy 18 D-like protein)
- ATG2
- ATG18G (autophagy 18 G-like protein)
- ATG18H (autophagy 18h-like protein)
- APG9 (autophagy 9 (APG9))
- G18E (autophagy-related protein 18E)
- G18F (autophagy 18 F-like protein)
- ATG18B (autophagy 18 B-like protein)
- ATG18C (autophagy-like protein)
- AT2G40316 (autophagy-like protein)

Identifier: 19.3.3
Parent bin: Protein homeostasis > autophagy
Child terms with annotated genes: Protein homeostasis > autophagy > phagophore expansion > ATG8-binding cargo receptor activities (11); Protein homeostasis > autophagy > phagophore expansion > ATG8/12-activating E1 protein (ATG7) (1); Protein homeostasis > autophagy > phagophore expansion > ATG12-ATG5-ATG16 conjugation system (5); Protein homeostasis > autophagy > phagophore expansion > ATG8-phosphatidylethanolamine conjugation system (12); Protein homeostasis > autophagy > phagophore expansion > membrane shuttling (11)
